AMP biosynthesis via de novo pathway in Caenispirillum salinarum AK4

Class: Purine metabolism. Proteins placed by automatic annotation (unreviewed entries).

Sub-pathway: AMP from IMP
Step 1 of 2: adenylosuccinate synthase (EC 6.3.4.4). Genes: purA (C882_3747, K9H2T6)
  IMP + L-aspartate + GTP = N(6)-(1,2-dicarboxyethyl)-AMP + GDP + phosphate + 2 H(+) [RHEA:15753]
Step 2 of 2: adenylosuccinate lyase (EC 4.3.2.2). Genes: C882_1739 (K9HXI7)
  N(6)-(1,2-dicarboxyethyl)-AMP = fumarate + AMP [RHEA:16853]
  (2S)-2-[5-amino-1-(5-phospho-beta-D-ribosyl)imidazole-4-carboxamido]succinate = 5-amino-1-(5-phospho-beta-D-ribosyl)imidazole-4-carboxamide + fumarate [RHEA:23920]
